Organism: Gluconacetobacter asukensis. Proteins placed by automatic annotation (unreviewed entries).

Sub-pathway: sulfite from sulfate
Step 1 of 3: sulfate adenylyltransferase (EC 2.7.7.4); adenylyl-sulfate kinase (EC 2.7.1.25). Genes: cysC (HLH35_02020, A0A7W4IXL5)
  sulfate + ATP + H(+) = adenosine 5'-phosphosulfate + diphosphate [RHEA:18133]
  adenosine 5'-phosphosulfate + ATP = 3'-phosphoadenylyl sulfate + ADP + H(+) [RHEA:24152]

Pathway: hydrogen sulfide biosynthesis (sulfur metabolism) in Gluconacetobacter asukensis.
